Pathway: Polycomb repressive complex - Oryza glaberrima (African rice)
KEGG pathway ogl03083
Organism: Oryza glaberrima (African rice) (Eukaryotes > Plants > Monocots > Grass family)
The steps and any description are KEGG's general ones. This genome's genes are matched to them by orthology.
Class: Genetic Information Processing > Chromosome

Genes:
- 127767491: histone-lysine N-methyltransferase EZ1 isoform X1 [K11430; EC 2.1.1.356]
- 127776745: histone-lysine N-methyltransferase CLF [K11430; EC 2.1.1.356]
- 127782463: polycomb group protein FIE1 isoform X1 [K11462]
- 127782814: polycomb group protein FIE1 [K11462]
- 127767456: histone-binding protein MSI1 homolog [K10752]
- 127784514: WD-40 repeat-containing protein MSI3-like [K10752]
- 127785710: WD-40 repeat-containing protein MSI4 isoform X1 [K10752]
- 127762159: probable UDP-N-acetylglucosamine--peptide N-acetylglucosaminyltransferase SEC [K09667; EC 2.4.1.255]
- 127775767: probable UDP-N-acetylglucosamine--peptide N-acetylglucosaminyltransferase SEC [K09667; EC 2.4.1.255]
- 127781756: probable UDP-N-acetylglucosamine--peptide N-acetylglucosaminyltransferase SPINDLY [K09667; EC 2.4.1.255]
- 127774951: putative E3 ubiquitin-protein ligase RING1a [K10695; EC 2.3.2.27]
- 127760440: ubiquitin-conjugating enzyme E2-17 kDa-like isoform X1 [K06689; EC 2.3.2.23]
- [EC:2.3.2.23]
- 127760441: ubiquitin-conjugating enzyme E2-17 kDa-like isoform X1 [K06689; EC 2.3.2.23]
- 127762434: ubiquitin-conjugating enzyme E2 28-like [K06689; EC 2.3.2.23]
- 127763726: ubiquitin-conjugating enzyme E2 5B [K06689; EC 2.3.2.23]
- 127769968: ubiquitin-conjugating enzyme E2 28-like [K06689; EC 2.3.2.23]
- 127772095: ubiquitin-conjugating enzyme E2 5A [K06689; EC 2.3.2.23]
- 127778068: ubiquitin-conjugating enzyme E2-17 kDa-like [K06689; EC 2.3.2.23]
- 127783640: ubiquitin-conjugating enzyme E2-17 kDa-like [K06689; EC 2.3.2.23]
- 127781845: ubiquitin carboxyl-terminal hydrolase 2-like [K11844; EC 3.4.19.12]
- 127781846: ubiquitin carboxyl-terminal hydrolase 2-like [K11844; EC 3.4.19.12]
- 127781848: ubiquitin carboxyl-terminal hydrolase 1-like [K11844; EC 3.4.19.12]
- 127781859: ubiquitin carboxyl-terminal hydrolase 2-like [K11844; EC 3.4.19.12]
- 127781860: ubiquitin carboxyl-terminal hydrolase 1-like [K11844; EC 3.4.19.12]
- 127784561: ubiquitin carboxyl-terminal hydrolase 2-like [K11844; EC 3.4.19.12]
- 127752856: SKP1-like protein 11 [K03094]
- 127754853: SKP1-like protein 1 [K03094]
- 127761793: SKP1-like protein 1A [K03094]
- 127777846: SKP1-like protein 5 [K03094]
- 127779719: SKP1-like protein 11 [K03094]
- 127779720: SKP1-like protein 5 [K03094]
- 127779853: SKP1-like protein 11 [K03094]
- 127779937: SKP1-like protein 5 [K03094]
- 127780116: SKP1-like protein 1B [K03094]
- 127780309: SKP1-like protein 1 [K03094]
- 127780310: uncharacterized protein LOC127780310 [K03094]
- 127780475: SKP1-like protein 13 [K03094]
- 127780495: SKP1-like protein 11 [K03094]
- 127780513: SKP1-like protein 11 [K03094]
- 127780949: SKP1-like protein 1 [K03094]
- 127782834: SKP1-like protein 5 [K03094]
- 127783661: SKP1-like protein 5 [K03094]
- 127784209: SKP1-like protein 4 [K03094]
- 127784686: SKP1-like protein 5 [K03094]
- 127784819: SKP1-like protein 20 [K03094]
- 127784957: SKP1-like protein 5 [K03094]
- 127784972: SKP1-like protein 5 [K03094]
- 127784997: SKP1-like protein 5 [K03094]
- 127785126: SKP1-like protein 5 [K03094]
- 127785338: SKP1-like protein 5 [K03094]
- 127785434: SKP1-like protein 5 [K03094]
- 127755919: ubiquitin C-terminal hydrolase 12-like isoform X1 [K11838; EC 3.4.19.12]
- 127756911: ubiquitin C-terminal hydrolase 12-like isoform X1 [K11838; EC 3.4.19.12]
- 127766749: ubiquitin C-terminal hydrolase 13-like [K11838; EC 3.4.19.12]
- 127779048: ubiquitin C-terminal hydrolase 12-like isoform X1 [K11838; EC 3.4.19.12]
- 127752903: putative casein kinase II subunit beta-4 isoform X1 [K03115]
- 127779606: putative casein kinase II subunit beta-4 isoform X1 [K03115]
- 127762237: WD repeat-containing protein LWD1 [K11805]
- 127763589: protein TRANSPARENT TESTA GLABRA 1 [K11805]
- 127770263: uncharacterized protein LOC127770263 [K14827]
- 127764608: probable histone acetyltransferase HAC-like 1 [K04498; EC 2.3.1.48]
- 127777462: probable histone acetyltransferase HAC-like 2 isoform X1 [K04498; EC 2.3.1.48]
- 127778443: probable histone acetyltransferase HAC-like 3 isoform X1 [K04498; EC 2.3.1.48]
- 127752998: transcription factor-like protein DPB [K04683]
- 127754160: transcription factor-like protein DPB isoform X1 [K04683]
- 127768996: transcription factor-like protein DPB isoform X1 [K04683]
- 127765157: COMPASS-like H3K4 histone methylase component WDR5A [K14963]
- 127778416: COMPASS-like H3K4 histone methylase component WDR5B [K14963]
- 127761202: histone deacetylase 3 isoform X1 [K06067; EC 3.5.1.98]
- 127761527: histone deacetylase 2 isoform X1 [K06067; EC 3.5.1.98]
- 127770436: histone deacetylase 9 [K06067; EC 3.5.1.98]
- 127776518: histone deacetylase 1 isoform X1 [K06067; EC 3.5.1.98]
- 127782799: histone deacetylase 6 [K06067; EC 3.5.1.98]
